Pathway: Penicillin and cephalosporin biosynthesis - Flammeovirga pectinis
KEGG pathway fll00311
Organism: Flammeovirga pectinis (Prokaryotes > Bacteria > Bacteroidota > Flammeovirga)
Projected from a reference pathway through KEGG orthologs, so not all of it need apply to this organism.
Only part of this genome's gene assignments is listed here.
Class: Metabolism > Biosynthesis of other secondary metabolites

Penicillins (Penams) and cephalosporins (cephems) are beta-lactam antibiotics containing 6-aminopenicillanate (6-APA) and 7-aminocephalosporanate (7-ACA) nuclei, respectively. 6-APA and 7-ACA are key intermediates for a variety of semisynthetic penicillin and cephalosporin derivatives. Penicillins are produced only by fungi, while cephalosporins (including cephamycins) are produced by fungi and bacteria. Both antibiotics are synthesized from L-2-aminoadipate, L-cysteine and L-valine through a common pathway. It starts with the condensation of these three amino acids by the non-ribosomal peptide synthetase to form the tripeptide delta-(L-2-aminoadipyl)-L-cysteinyl-D-valine (ACV). The linear ACV tripeptide is then converted to bicyclic isopenicillin N by isopenicillin N synthase, in which the beta-lactam ring is formed. Isopenicillin N is the branch point of penicillin and cephalosporin pathways.

Reactions:
Penicillin => 6-Aminopenicillanate. Penicillin + H2O <=> Carboxylate + 6-Aminopenicillanate (R02170, EC 3.5.1.11). Catalysed by penicillin G amidase: EI427_08015.
